Regulon: LOC107435294 targets
Species: Ziziphus jujuba
Database: PlantRegMap
Product: myb-related protein 2
Method: promoter scan with the factor's binding motif, no further support

Genes with the motif in their promoter (311):
LOC107403305 LOC107403397 LOC107403444 LOC107403448 LOC107403513 LOC107403774 LOC107403849 LOC107403917 LOC107403945 LOC107404016 LOC107404018 LOC107404110 LOC107404234 LOC107404239 LOC107404250 LOC107404364 LOC107404630 LOC107404683 LOC107404690 LOC107404718 LOC107404757 LOC107404929 LOC107405034 LOC107405367 LOC107405461
LOC107405468 LOC107405653 LOC107405794 LOC107405903 LOC107406015 LOC107406101 LOC107406185 LOC107406237 LOC107406326 LOC107406353 LOC107406460 LOC107406490 LOC107406497 LOC107406681 LOC107406801 LOC107406996 LOC107407008 LOC107407343 LOC107407625 LOC107407682 LOC107407826 LOC107407843 LOC107407855 LOC107407930 LOC107408069
LOC107408325 LOC107408328 LOC107408350 LOC107408351 LOC107408608 LOC107409210 LOC107409698 LOC107409735 LOC107409839 LOC107410169 LOC107410203 LOC107410353 LOC107410440 LOC107410441 LOC107410487 LOC107410527 LOC107410534 LOC107410626 LOC107410627 LOC107411236 LOC107411676 LOC107411682 LOC107411720 LOC107411731 LOC107411770
LOC107411834 LOC107411894 LOC107412053 LOC107412178 LOC107412470 LOC107412514 LOC107412609 LOC107412612 LOC107412691 LOC107412719 LOC107412779 LOC107412797 LOC107412869 LOC107412947 LOC107413137 LOC107413198 LOC107413214 LOC107413252 LOC107413414 LOC107413417 LOC107413473 LOC107413524 LOC107413575 LOC107413599 LOC107413643
LOC107413667 LOC107413765 LOC107413806 LOC107413890 LOC107413963 LOC107413984 LOC107414167 LOC107414433 LOC107414653 LOC107414764 LOC107414776 LOC107414897 LOC107414944 LOC107414984 LOC107415033 LOC107415320 LOC107415481 LOC107415549 LOC107415586 LOC107415643 LOC107415710 LOC107415791 LOC107416024 LOC107416076 LOC107416194
LOC107416373 LOC107416452 LOC107416543 LOC107416548 LOC107416775 LOC107416846 LOC107417044 LOC107417186 LOC107417282 LOC107417299 LOC107417316 LOC107417371 LOC107417381 LOC107417562 LOC107417727 LOC107417870 LOC107418018 LOC107418138 LOC107418152 LOC107418246 LOC107418319 LOC107418338 LOC107418354 LOC107418632 LOC107418836
LOC107418856 LOC107418947 LOC107418952 LOC107419087 LOC107419098 LOC107419244 LOC107419483 LOC107419691 LOC107419738 LOC107419743 LOC107419862 LOC107419863 LOC107419905 LOC107419915 LOC107420111 LOC107420246 LOC107420274 LOC107420633 LOC107420822 LOC107420860 LOC107420944 LOC107421046 LOC107421454 LOC107421462 LOC107421480
LOC107421485 LOC107421529 LOC107421675 LOC107421933 LOC107422128 LOC107422179 LOC107422270 LOC107422631 LOC107422719 LOC107422722 LOC107422895 LOC107423153 LOC107423236 LOC107423583 LOC107423651 LOC107423680 LOC107423880 LOC107424094 LOC107424116 LOC107424122 LOC107424129 LOC107424229 LOC107424395 LOC107424486 LOC107424498
LOC107424681 LOC107424712 LOC107424752 LOC107424773 LOC107424809 LOC107425138 LOC107425248 LOC107425985 LOC107426044 LOC107426054 LOC107426095 LOC107426302 LOC107426413 LOC107426494 LOC107426585 LOC107426597 LOC107426712 LOC107426790 LOC107426792 LOC107426852 LOC107426853 LOC107426877 LOC107426993 LOC107427144 LOC107427185
LOC107427554 LOC107427580 LOC107427753 LOC107427766 LOC107427767 LOC107427844 LOC107427847 LOC107427870 LOC107428140 LOC107428354 LOC107428393 LOC107428489 LOC107428770 LOC107428856 LOC107428925 LOC107429029 LOC107429163 LOC107429398 LOC107429617 LOC107429749 LOC107430132 LOC107430135 LOC107430233 LOC107430271 LOC107430341
LOC107430452 LOC107430502 LOC107430540 LOC107430578 LOC107430588 LOC107430765 LOC107430827 LOC107430855 LOC107430941 LOC107430970 LOC107431036 LOC107431101 LOC107431113 LOC107431219 LOC107431244 LOC107431313 LOC107431325 LOC107431346 LOC107431420 LOC107431515 LOC107431823 LOC107431917 LOC107431967 LOC107432361 LOC107432362
LOC107432369 LOC107432445 LOC107432500 LOC107432504 LOC107432644 LOC107432647 LOC107432658 LOC107432752 LOC107432767 LOC107432812 LOC107433193 LOC107433357 LOC107433386 LOC107433921 LOC107434006 LOC107434059 LOC107434060 LOC107434163 LOC107434167 LOC107434361 LOC107434378 LOC107434579 LOC107434972 LOC107435151 LOC107435268
LOC107435319 LOC107435346 LOC107435355 LOC107435576 LOC107435655 LOC107435793 LOC107435799 LOC107435909 TRNAA-AGC TRNAE-CUC TRNAW-CCA
